Clusters of the STRING functional association network
Organism: Glycine max

Uncharacterized ACR, COG1678, and Protein of unknown function DUF760: LOC100797766, LOC100783218, C6T9G9_SOYBN, C6TGQ6_SOYBN, C6TGY6_SOYBN, I1J735_SOYBN, GLYMA_U028200, I1K7E0_SOYBN, I1KFZ6_SOYBN, I1L2X5_SOYBN, I1L520_SOYBN, I1LWF9_SOYBN, I1N5Z4_SOYBN, K7K168_SOYBN, K7L267_SOYBN, K7LDK0_SOYBN, K7LNY5_SOYBN, K7MI02_SOYBN
Protein of unknown function DUF760, and Uncharacterized ACR, COG1678: LOC100783218, C6TGY6_SOYBN, I1KFZ6_SOYBN, I1L2X5_SOYBN, I1L520_SOYBN, I1LWF9_SOYBN, I1N5Z4_SOYBN, K7K168_SOYBN, K7L267_SOYBN, K7LDK0_SOYBN, K7LNY5_SOYBN, K7MI02_SOYBN
Mixed, incl. Protein of unknown function DUF3143, and Uncharacterized ACR, COG1678: C6TGY6_SOYBN, I1L2X5_SOYBN, K7L267_SOYBN, K7LDK0_SOYBN, K7LNY5_SOYBN
Mixed, incl. Polyadenylate-binding protein-interacting protein 5/6/7, CUE domain, and PAM2-containing protein CID1/CID2: LOC100797688, LOC100781915, LOC102668565, A0A0R0KIK5, LOC100805168, LOC100306109, C6SVW4_SOYBN, C6SY55_SOYBN, C6T0D8_SOYBN, C6TDF4_SOYBN, C6TEX7_SOYBN, C6TJ61_SOYBN, GMALMT1, I1JIC4_SOYBN, I1JQP5_SOYBN, I1JU29_SOYBN, I1JWI5_SOYBN, I1JZ31_SOYBN, I1K2K7_SOYBN, I1K3Q1_SOYBN, I1K8I2_SOYBN, I1K907_SOYBN, I1KAD0_SOYBN, I1KBE0_SOYBN, WRKY47, I1L5Y7_SOYBN, I1L8P0_SOYBN, I1LB68_SOYBN, STOP1, I1LL87_SOYBN, I1M108_SOYBN, I1M2I4_SOYBN, I1M6P0_SOYBN, I1M7D3_SOYBN, I1M7P3_SOYBN, I1M8D7_SOYBN, I1M9C0_SOYBN, I1M9N1_SOYBN, I1MDJ7_SOYBN, I1MJ23_SOYBN, I1MN56_SOYBN, I1MNY2_SOYBN, I1MWL4_SOYBN, I1MX14_SOYBN, I1NHB7_SOYBN, K7K6H4_SOYBN, K7KBH1_SOYBN, K7KER8_SOYBN, K7KR28_SOYBN, K7KRT9_SOYBN, K7L1A9_SOYBN, K7L4N1_SOYBN, K7L6Q0_SOYBN, K7LE43_SOYBN, K7LWK5_SOYBN, K7M6E5_SOYBN, K7MMJ1_SOYBN, K7N2R2_SOYBN
Mixed, incl. Polyadenylate-binding protein-interacting protein 5/6/7, CUE domain, and PAM2-containing protein CID1/CID2: LOC100797688, LOC100781915, LOC102668565, A0A0R0KIK5, LOC100805168, LOC100306109, C6SVW4_SOYBN, C6TDF4_SOYBN, C6TEX7_SOYBN, C6TJ61_SOYBN, GMALMT1, I1JIC4_SOYBN, I1JU29_SOYBN, I1JWI5_SOYBN, I1JZ31_SOYBN, I1K2K7_SOYBN, I1K3Q1_SOYBN, I1K8I2_SOYBN, I1K907_SOYBN, I1KAD0_SOYBN, I1KBE0_SOYBN, WRKY47, I1L5Y7_SOYBN, I1L8P0_SOYBN, STOP1, I1LL87_SOYBN, I1M108_SOYBN, I1M2I4_SOYBN, I1M6P0_SOYBN, I1M7D3_SOYBN, I1M7P3_SOYBN, I1M8D7_SOYBN, I1M9C0_SOYBN, I1M9N1_SOYBN, I1MDJ7_SOYBN, I1MJ23_SOYBN, I1MN56_SOYBN, I1MNY2_SOYBN, I1MWL4_SOYBN, I1MX14_SOYBN, I1NHB7_SOYBN, K7K6H4_SOYBN, K7KBH1_SOYBN, K7KER8_SOYBN, K7KR28_SOYBN, K7KRT9_SOYBN, K7L1A9_SOYBN, K7L4N1_SOYBN, K7L6Q0_SOYBN, K7LE43_SOYBN, K7LWK5_SOYBN, K7M6E5_SOYBN, K7MMJ1_SOYBN
Mixed, incl. Polyadenylate-binding protein-interacting protein 5/6/7, CUE domain, and PAM2-containing protein CID1/CID2: A0A0R0KIK5, LOC100306109, C6TDF4_SOYBN, C6TEX7_SOYBN, GMALMT1, I1JIC4_SOYBN, I1JU29_SOYBN, I1JWI5_SOYBN, I1K3Q1_SOYBN, I1K8I2_SOYBN, I1K907_SOYBN, I1KBE0_SOYBN, WRKY47, I1L8P0_SOYBN, STOP1, I1LL87_SOYBN, I1M7P3_SOYBN, I1M8D7_SOYBN, I1M9C0_SOYBN, I1M9N1_SOYBN, I1MJ23_SOYBN, I1MNY2_SOYBN, I1MWL4_SOYBN, I1MX14_SOYBN, I1NHB7_SOYBN, K7KER8_SOYBN
Polyadenylate-binding protein-interacting protein 5/6/7, CUE domain, and PAM2-containing protein CID1/CID2: C6TDF4_SOYBN, C6TEX7_SOYBN, I1JU29_SOYBN, I1JWI5_SOYBN, I1K8I2_SOYBN, I1KBE0_SOYBN, I1LL87_SOYBN, I1M9C0_SOYBN, I1M9N1_SOYBN, I1MJ23_SOYBN, I1MWL4_SOYBN, I1MX14_SOYBN, K7KER8_SOYBN
Polyadenylate-binding protein-interacting protein 5/6/7, CUE domain, and PAM2-containing protein CID1/CID2: C6TDF4_SOYBN, I1JU29_SOYBN, I1LL87_SOYBN, I1M9N1_SOYBN, I1MJ23_SOYBN, I1MWL4_SOYBN, I1MX14_SOYBN, K7KER8_SOYBN
Mixed, incl. Protein SENSITIVE TO PROTON RHIZOTOXICITY 1/2, and UPF0014 family: A0A0R0KIK5, LOC100306109, GMALMT1, I1K3Q1_SOYBN, I1K907_SOYBN, WRKY47, I1L8P0_SOYBN, STOP1, I1MNY2_SOYBN, I1NHB7_SOYBN
Protein SENSITIVE TO PROTON RHIZOTOXICITY 1/2, and Polyadenylate-binding protein-interacting protein 5/6: A0A0R0KIK5, I1K3Q1_SOYBN, I1K907_SOYBN, I1MNY2_SOYBN, I1NHB7_SOYBN
Mixed, incl. UPF0014 family, and YMGG-like Gly-zipper: LOC100306109, GMALMT1, WRKY47, I1L8P0_SOYBN, STOP1
Mixed, incl. Centrosome localization, and Nodulin homeobox protein: LOC100797688, LOC100781915, LOC102668565, LOC100805168, C6SVW4_SOYBN, C6TJ61_SOYBN, I1K2K7_SOYBN, I1L5Y7_SOYBN, I1M2I4_SOYBN, I1M6P0_SOYBN, I1M7D3_SOYBN, I1MDJ7_SOYBN, I1MN56_SOYBN, K7K6H4_SOYBN, K7KBH1_SOYBN, K7KR28_SOYBN, K7KRT9_SOYBN, K7L1A9_SOYBN, K7L4N1_SOYBN, K7L6Q0_SOYBN, K7LE43_SOYBN, K7LWK5_SOYBN, K7M6E5_SOYBN, K7MMJ1_SOYBN
Mixed, incl. Centrosome localization, and Suppressor of white apricot: LOC100797688, LOC102668565, LOC100805168, I1M2I4_SOYBN, I1M6P0_SOYBN, I1M7D3_SOYBN, I1MN56_SOYBN, K7K6H4_SOYBN, K7KBH1_SOYBN, K7KR28_SOYBN, K7L1A9_SOYBN, K7LE43_SOYBN, K7MMJ1_SOYBN
Mixed, incl. Suppressor of white apricot, and Regulation of post-transcriptional gene silencing by RNA: LOC100797688, LOC102668565, LOC100805168, I1M6P0_SOYBN, I1M7D3_SOYBN, I1MN56_SOYBN, K7K6H4_SOYBN, K7KBH1_SOYBN
Mixed, incl. Nodulin homeobox protein, and WHIM2 domain: LOC100781915, C6SVW4_SOYBN, C6TJ61_SOYBN, I1K2K7_SOYBN, I1L5Y7_SOYBN, I1MDJ7_SOYBN, K7KRT9_SOYBN, K7L4N1_SOYBN, K7L6Q0_SOYBN, K7LWK5_SOYBN, K7M6E5_SOYBN
Mixed, incl. PAM2-containing protein CID1/CID2, and BZR family: C6SVW4_SOYBN, C6TJ61_SOYBN, I1K2K7_SOYBN, K7L6Q0_SOYBN, K7M6E5_SOYBN
Nodulin homeobox protein, and Protein NEOXANTHIN-DEFICIENT 1-like: LOC100781915, I1MDJ7_SOYBN, K7KRT9_SOYBN, K7L4N1_SOYBN, K7LWK5_SOYBN
Mixed, incl. Domain of unknown function DUF4371, and INO80 complex, subunit Ies2: GLYMA_U036600, A0A0R0EL99, A0A0R0F360, A0A0R0F758, A0A0R0FAM7, A0A0R0FB51, A0A0R0FDV8, A0A0R0FJ45, LOC121173845, A0A0R0FPV2, A0A0R0GC97, A0A0R0GCQ3, A0A0R0GVB6, A0A0R0GWR4, A0A0R0H8K0, A0A0R0HQ85, A0A0R0HRL2, A0A0R0HVR5, A0A0R0I3K3, A0A0R0IC51, A0A0R0IDG6, A0A0R0IF70, A0A0R0KF04, A0A0R0KF68, A0A0R0KK31, A0A0R0KXJ4, A0A0R0L0F3, A0A0R0L8L6, A0A0R0LE06, I1K6L5_SOYBN, I1KCN2_SOYBN, I1LM20_SOYBN, I1M9C3_SOYBN, I1MK18_SOYBN, I1MX12_SOYBN, I1N270_SOYBN, I1NBD4_SOYBN, I1NC72_SOYBN, K7K155_SOYBN, K7K1E3_SOYBN, K7KGE4_SOYBN, K7KGV0_SOYBN, K7KKQ3_SOYBN, K7KNW0_SOYBN, K7KTB2_SOYBN, K7L0P4_SOYBN, K7L3K3_SOYBN, K7L7E9_SOYBN, K7L974_SOYBN, K7LHH9_SOYBN, K7LP75_SOYBN, K7M0U8_SOYBN, K7M603_SOYBN, K7M9P6_SOYBN, K7MPY8_SOYBN, K7MRX8_SOYBN, K7MS51_SOYBN, K7MSK7_SOYBN, K7N4Z1_SOYBN
Mixed, incl. Domain of unknown function DUF4371, and INO80 complex, subunit Ies2: GLYMA_U036600, A0A0R0EL99, A0A0R0F360, A0A0R0FB51, A0A0R0FDV8, A0A0R0FJ45, LOC121173845, A0A0R0GC97, A0A0R0GCQ3, A0A0R0GVB6, A0A0R0GWR4, A0A0R0H8K0, A0A0R0HRL2, A0A0R0HVR5, A0A0R0I3K3, A0A0R0IC51, A0A0R0IDG6, A0A0R0IF70, A0A0R0KF04, A0A0R0KF68, A0A0R0KK31, A0A0R0KXJ4, A0A0R0L0F3, A0A0R0L8L6, A0A0R0LE06, I1K6L5_SOYBN, I1KCN2_SOYBN, I1LM20_SOYBN, I1M9C3_SOYBN, I1MK18_SOYBN, I1MX12_SOYBN, I1N270_SOYBN, I1NBD4_SOYBN, I1NC72_SOYBN, K7K155_SOYBN, K7K1E3_SOYBN, K7KGE4_SOYBN, K7KGV0_SOYBN, K7KKQ3_SOYBN, K7KNW0_SOYBN, K7KTB2_SOYBN, K7L0P4_SOYBN, K7L3K3_SOYBN, K7L7E9_SOYBN, K7L974_SOYBN, K7LHH9_SOYBN, K7LP75_SOYBN, K7M0U8_SOYBN, K7M603_SOYBN, K7M9P6_SOYBN, K7MPY8_SOYBN, K7MS51_SOYBN, K7MSK7_SOYBN, K7N4Z1_SOYBN
Mixed, incl. Domain of unknown function DUF4371, and INO80 complex, subunit Ies2: GLYMA_U036600, A0A0R0EL99, A0A0R0F360, A0A0R0FB51, A0A0R0FDV8, A0A0R0FJ45, LOC121173845, A0A0R0GCQ3, A0A0R0GVB6, A0A0R0GWR4, A0A0R0H8K0, A0A0R0HRL2, A0A0R0HVR5, A0A0R0I3K3, A0A0R0IC51, A0A0R0IDG6, A0A0R0IF70, A0A0R0KF04, A0A0R0KF68, A0A0R0KK31, A0A0R0KXJ4, A0A0R0L0F3, A0A0R0L8L6, A0A0R0LE06, I1K6L5_SOYBN, I1KCN2_SOYBN, I1LM20_SOYBN, I1M9C3_SOYBN, I1MK18_SOYBN, I1N270_SOYBN, I1NBD4_SOYBN, I1NC72_SOYBN, K7K155_SOYBN, K7K1E3_SOYBN, K7KGE4_SOYBN, K7KGV0_SOYBN, K7KKQ3_SOYBN, K7KNW0_SOYBN, K7KTB2_SOYBN, K7L0P4_SOYBN, K7L3K3_SOYBN, K7L7E9_SOYBN, K7L974_SOYBN, K7LHH9_SOYBN, K7LP75_SOYBN, K7M603_SOYBN, K7MPY8_SOYBN, K7MSK7_SOYBN, K7N4Z1_SOYBN
Mixed, incl. Domain of unknown function DUF4371, and INO80 complex, subunit Ies2: A0A0R0EL99, A0A0R0F360, A0A0R0FDV8, A0A0R0FJ45, LOC121173845, A0A0R0GCQ3, A0A0R0GVB6, A0A0R0GWR4, A0A0R0H8K0, A0A0R0HRL2, A0A0R0HVR5, A0A0R0I3K3, A0A0R0IC51, A0A0R0IDG6, A0A0R0IF70, A0A0R0KF04, A0A0R0KF68, A0A0R0KK31, A0A0R0KXJ4, A0A0R0L0F3, A0A0R0L8L6, A0A0R0LE06, I1K6L5_SOYBN, I1KCN2_SOYBN, I1LM20_SOYBN, I1M9C3_SOYBN, I1MK18_SOYBN, I1NBD4_SOYBN, I1NC72_SOYBN, K7K155_SOYBN, K7K1E3_SOYBN, K7KGE4_SOYBN, K7KGV0_SOYBN, K7KNW0_SOYBN, K7KTB2_SOYBN, K7L0P4_SOYBN, K7L3K3_SOYBN, K7L974_SOYBN, K7LHH9_SOYBN, K7LP75_SOYBN, K7M603_SOYBN, K7MPY8_SOYBN, K7MSK7_SOYBN, K7N4Z1_SOYBN
Mixed, incl. Domain of unknown function DUF4371, and INO80 complex, subunit Ies2: A0A0R0EL99, A0A0R0F360, A0A0R0FDV8, A0A0R0FJ45, LOC121173845, A0A0R0GCQ3, A0A0R0GVB6, A0A0R0H8K0, A0A0R0HRL2, A0A0R0HVR5, A0A0R0I3K3, A0A0R0IC51, A0A0R0IDG6, A0A0R0IF70, A0A0R0KF04, A0A0R0KF68, A0A0R0KK31, A0A0R0L0F3, A0A0R0L8L6, A0A0R0LE06, I1K6L5_SOYBN, I1KCN2_SOYBN, I1LM20_SOYBN, I1NBD4_SOYBN, I1NC72_SOYBN, K7K1E3_SOYBN, K7KGE4_SOYBN, K7KGV0_SOYBN, K7KNW0_SOYBN, K7KTB2_SOYBN, K7L0P4_SOYBN, K7L3K3_SOYBN, K7LHH9_SOYBN, K7LP75_SOYBN, K7M603_SOYBN, K7MPY8_SOYBN, K7MSK7_SOYBN, K7N4Z1_SOYBN
Mixed, incl. Domain of unknown function DUF4371, and Protein of unknown function DUF1517: A0A0R0EL99, A0A0R0F360, A0A0R0FDV8, LOC121173845, A0A0R0GCQ3, A0A0R0GVB6, A0A0R0H8K0, A0A0R0HRL2, A0A0R0HVR5, A0A0R0I3K3, A0A0R0IDG6, A0A0R0IF70, A0A0R0KF68, A0A0R0KK31, A0A0R0L0F3, A0A0R0L8L6, A0A0R0LE06, I1K6L5_SOYBN, I1KCN2_SOYBN, I1LM20_SOYBN, I1NC72_SOYBN, K7K1E3_SOYBN, K7KGV0_SOYBN, K7KNW0_SOYBN, K7KTB2_SOYBN, K7L0P4_SOYBN, K7LHH9_SOYBN, K7M603_SOYBN, K7MPY8_SOYBN, K7MSK7_SOYBN, K7N4Z1_SOYBN
Mixed, incl. Protein of unknown function DUF1517, and Protein autoprocessing: A0A0R0EL99, A0A0R0FDV8, LOC121173845, A0A0R0GCQ3, A0A0R0GVB6, A0A0R0H8K0, A0A0R0HRL2, A0A0R0HVR5, A0A0R0I3K3, A0A0R0IDG6, A0A0R0IF70, A0A0R0KF68, A0A0R0L8L6, A0A0R0LE06, I1K6L5_SOYBN, I1KCN2_SOYBN, I1LM20_SOYBN, I1NC72_SOYBN, K7KGV0_SOYBN, K7KNW0_SOYBN, K7L0P4_SOYBN, K7LHH9_SOYBN, K7M603_SOYBN, K7MPY8_SOYBN, K7MSK7_SOYBN, K7N4Z1_SOYBN
Mixed, incl. Domain of unknown function (DUF4371), and PWWP domain: A0A0R0EL99, A0A0R0FDV8, LOC121173845, A0A0R0GVB6, A0A0R0I3K3, A0A0R0KF68, A0A0R0LE06, K7LHH9_SOYBN, K7MSK7_SOYBN, K7N4Z1_SOYBN
Mixed, incl. Domain of unknown function (DUF4371), and PWWP domain: A0A0R0EL99, LOC121173845, A0A0R0GVB6, A0A0R0I3K3, A0A0R0KF68
Protein of unknown function DUF1517, and Protein autoprocessing: A0A0R0IF70, A0A0R0L8L6, I1K6L5_SOYBN, I1LM20_SOYBN, I1NC72_SOYBN, K7KGV0_SOYBN, K7KNW0_SOYBN, K7MPY8_SOYBN
INO80 complex, subunit Ies2: A0A0R0FJ45, I1NBD4_SOYBN, K7KGE4_SOYBN, K7L3K3_SOYBN, K7LP75_SOYBN
Annexin, and Protein of unknown function (DUF1677): A0A0R0H137, A0A0R0H5B4, A0A0R0KLQ6, I1JU27_SOYBN, I1KHD3_SOYBN, I1L0K5_SOYBN, I1MG91_SOYBN, K7KDT9_SOYBN, K7KLR2_SOYBN, K7M0L1_SOYBN, K7M5W4_SOYBN, K7MDH7_SOYBN
Annexin, and Protein of unknown function (DUF1677): A0A0R0H137, I1KHD3_SOYBN, I1MG91_SOYBN, K7KDT9_SOYBN, K7KLR2_SOYBN, K7M0L1_SOYBN
Glucose/Sorbosone dehydrogenase, and Proline-rich nuclear receptor coactivator motif: LOC100795815, A0A0R0JZF2, A0A368ULJ0, I1J504_SOYBN, I1JF92_SOYBN
SWR1-complex protein 5/Craniofacial development protein 1/2, and Domain of unknown function DUF4371: A0A0R0EGI8, A0A0R0EIL6, A0A0R0EIW4, A0A0R0EK05, A0A0R0EKU2, A0A0R0ETB8, A0A0R0EVL8, A0A0R0F1C6, A0A0R0F1R3, LOC121173976, A0A0R0FI75, A0A0R0FRC7, A0A0R0FZT1, A0A0R0G6V5, A0A0R0GBM1, A0A0R0GGV2, A0A0R0GIZ9, A0A0R0GNM3, A0A0R0GW06, A0A0R0H209, A0A0R0H2D9, A0A0R0HIB2, A0A0R0HQ31, A0A0R0HSW1, LOC102667865, A0A0R0HXN1, A0A0R0HZB2, A0A0R0HZD8, A0A0R0IL00, A0A0R0IVS4, A0A0R0IYP8, A0A0R0J308, A0A0R0J707, A0A0R0JJQ5, A0A0R0JPN2, A0A0R0JQJ6, A0A0R0JTP2, A0A0R0JTS5, A0A0R0JWH1, A0A0R0JY72, A0A0R0JYD6, A0A0R0K593, A0A0R0KL23, A0A0R0KPS3, A0A0R0L086, A0A0R0L5T7, A0A0R0L6Q1, A0A0R0L8K6, A0A0R0LFP6, A0A0R0LI28, A0A0R0LJU2, K7M7W9_SOYBN, K7MRP0_SOYBN, K7MT71_SOYBN, K7MW33_SOYBN, K7N2B3_SOYBN
SWR1-complex protein 5/Craniofacial development protein 1/2, and Domain of unknown function DUF4371: A0A0R0EGI8, A0A0R0EIL6, A0A0R0EK05, A0A0R0EKU2, A0A0R0ETB8, A0A0R0EVL8, A0A0R0F1C6, A0A0R0F1R3, LOC121173976, A0A0R0FI75, A0A0R0FRC7, A0A0R0FZT1, A0A0R0G6V5, A0A0R0GBM1, A0A0R0GGV2, A0A0R0GIZ9, A0A0R0GW06, A0A0R0H209, A0A0R0H2D9, A0A0R0HIB2, A0A0R0HQ31, A0A0R0HSW1, LOC102667865, A0A0R0HXN1, A0A0R0HZB2, A0A0R0HZD8, A0A0R0IL00, A0A0R0IVS4, A0A0R0IYP8, A0A0R0J308, A0A0R0J707, A0A0R0JJQ5, A0A0R0JPN2, A0A0R0JQJ6, A0A0R0JTP2, A0A0R0JTS5, A0A0R0JWH1, A0A0R0JY72, A0A0R0JYD6, A0A0R0K593, A0A0R0KL23, A0A0R0L086, A0A0R0L6Q1, A0A0R0L8K6, A0A0R0LI28, A0A0R0LJU2, K7M7W9_SOYBN, K7MRP0_SOYBN, K7MT71_SOYBN, K7MW33_SOYBN, K7N2B3_SOYBN
Mixed, incl. SWR1-complex protein 5/Craniofacial development protein 1/2, and Domain of unknown function DUF4371: A0A0R0EKU2, A0A0R0ETB8, A0A0R0EVL8, A0A0R0F1C6, A0A0R0F1R3, LOC121173976, A0A0R0FI75, A0A0R0FRC7, A0A0R0FZT1, A0A0R0G6V5, A0A0R0GGV2, A0A0R0GIZ9, A0A0R0GW06, A0A0R0H209, A0A0R0H2D9, A0A0R0HIB2, A0A0R0HQ31, A0A0R0HSW1, LOC102667865, A0A0R0HXN1, A0A0R0HZB2, A0A0R0HZD8, A0A0R0IL00, A0A0R0IVS4, A0A0R0IYP8, A0A0R0J308, A0A0R0J707, A0A0R0JJQ5, A0A0R0JPN2, A0A0R0JQJ6, A0A0R0JTP2, A0A0R0JTS5, A0A0R0JY72, A0A0R0JYD6, A0A0R0K593, A0A0R0KL23, A0A0R0L086, A0A0R0L6Q1, A0A0R0L8K6, A0A0R0LI28, A0A0R0LJU2, K7M7W9_SOYBN, K7MRP0_SOYBN, K7MT71_SOYBN, K7MW33_SOYBN, K7N2B3_SOYBN
Mixed, incl. SWR1-complex protein 5/Craniofacial development protein 1/2, and Domain of unknown function DUF4371: A0A0R0ETB8, A0A0R0EVL8, A0A0R0F1C6, A0A0R0F1R3, LOC121173976, A0A0R0FI75, A0A0R0FZT1, A0A0R0G6V5, A0A0R0GGV2, A0A0R0GW06, A0A0R0H209, A0A0R0H2D9, A0A0R0HIB2, A0A0R0HQ31, A0A0R0HSW1, LOC102667865, A0A0R0HXN1, A0A0R0HZB2, A0A0R0HZD8, A0A0R0IL00, A0A0R0IVS4, A0A0R0IYP8, A0A0R0J308, A0A0R0J707, A0A0R0JPN2, A0A0R0JQJ6, A0A0R0JTP2, A0A0R0JTS5, A0A0R0JY72, A0A0R0JYD6, A0A0R0K593, A0A0R0L086, A0A0R0L6Q1, A0A0R0L8K6, A0A0R0LJU2, K7M7W9_SOYBN, K7MRP0_SOYBN, K7MT71_SOYBN, K7N2B3_SOYBN
Mixed, incl. SWR1-complex protein 5/Craniofacial development protein 1/2, and Domain of unknown function DUF4371: A0A0R0ETB8, A0A0R0F1R3, LOC121173976, A0A0R0FI75, A0A0R0FZT1, A0A0R0G6V5, A0A0R0GGV2, A0A0R0GW06, A0A0R0H209, A0A0R0H2D9, A0A0R0HIB2, A0A0R0HSW1, LOC102667865, A0A0R0HXN1, A0A0R0HZB2, A0A0R0HZD8, A0A0R0IL00, A0A0R0IVS4, A0A0R0IYP8, A0A0R0J308, A0A0R0J707, A0A0R0JPN2, A0A0R0JQJ6, A0A0R0JTP2, A0A0R0JTS5, A0A0R0JYD6, A0A0R0K593, A0A0R0L086, A0A0R0L8K6, A0A0R0LJU2, K7M7W9_SOYBN, K7MRP0_SOYBN, K7MT71_SOYBN, K7N2B3_SOYBN
Mixed, incl. SWR1-complex protein 5/Craniofacial development protein 1/2, and Domain of unknown function (DUF4371): A0A0R0ETB8, A0A0R0F1R3, LOC121173976, A0A0R0FI75, A0A0R0FZT1, A0A0R0GGV2, A0A0R0GW06, A0A0R0H209, A0A0R0H2D9, A0A0R0HIB2, A0A0R0HSW1, A0A0R0HZB2, A0A0R0HZD8, A0A0R0IL00, A0A0R0IVS4, A0A0R0IYP8, A0A0R0J707, A0A0R0JPN2, A0A0R0JQJ6, A0A0R0JTP2, A0A0R0JTS5, A0A0R0JYD6, A0A0R0L086, A0A0R0L8K6, A0A0R0LJU2, K7M7W9_SOYBN, K7MRP0_SOYBN, K7MT71_SOYBN
Mixed, incl. Domain of unknown function (DUF4371), and SWR1-complex protein 5/Craniofacial development protein 1/2: A0A0R0ETB8, A0A0R0F1R3, A0A0R0FI75, A0A0R0FZT1, A0A0R0GGV2, A0A0R0H209, A0A0R0H2D9, A0A0R0HIB2, A0A0R0HSW1, A0A0R0HZB2, A0A0R0HZD8, A0A0R0IVS4, A0A0R0IYP8, A0A0R0JQJ6, A0A0R0JTP2, A0A0R0JTS5, A0A0R0JYD6, A0A0R0L086, A0A0R0L8K6, A0A0R0LJU2, K7M7W9_SOYBN, K7MT71_SOYBN
Domain of unknown function (DUF4371), and HAT, C-terminal dimerisation domain: A0A0R0ETB8, A0A0R0F1R3, A0A0R0FI75, A0A0R0FZT1, A0A0R0GGV2, A0A0R0H2D9, A0A0R0HZB2, A0A0R0HZD8, A0A0R0IYP8, A0A0R0JQJ6, A0A0R0JTP2, A0A0R0JYD6, A0A0R0L086, A0A0R0L8K6, K7M7W9_SOYBN, K7MT71_SOYBN
Domain of unknown function (DUF4371), and HAT, C-terminal dimerisation domain: A0A0R0ETB8, A0A0R0F1R3, A0A0R0FI75, A0A0R0FZT1, A0A0R0H2D9, A0A0R0HZB2, A0A0R0HZD8, A0A0R0IYP8, A0A0R0JYD6, A0A0R0L8K6, K7M7W9_SOYBN
